Organism: Solitalea canadensis DSM 3403. Proteins placed by automatic annotation (unreviewed entries).

Sub-pathway: L-tryptophan from chorismate
Step 3 of 5: phosphoribosylanthranilate isomerase (EC 5.3.1.24). Genes: trpF (Solca_1272, H8KVI1)
  N-(5-phospho-beta-D-ribosyl)anthranilate = 1-(2-carboxyphenylamino)-1-deoxy-D-ribulose 5-phosphate [RHEA:21540]
Step 4 of 5: indole-3-glycerol-phosphate synthase (EC 4.1.1.48). Genes: trpC (Solca_3436, H8KXB2)
  1-(2-carboxyphenylamino)-1-deoxy-D-ribulose 5-phosphate + H(+) = (1S,2R)-1-C-(indol-3-yl)glycerol 3-phosphate + CO2 + H2O [RHEA:23476]
Step 5 of 5: tryptophan synthase (EC 4.2.1.20). Genes: trpA (Solca_1274, H8KQ68), trpB (Solca_1273, H8KVI2)
  (1S,2R)-1-C-(indol-3-yl)glycerol 3-phosphate + L-serine = D-glyceraldehyde 3-phosphate + L-tryptophan + H2O [RHEA:10532]

Pathway: L-tryptophan biosynthesis (amino-acid biosynthesis) in Solitalea canadensis DSM 3403.
